NAD(+) biosynthesis in Ruegeria halocynthiae

Class: Cofactor biosynthesis. Proteins placed by automatic annotation (unreviewed entries).

Sub-pathway: nicotinate D-ribonucleotide from nicotinate
Step 1 of 1: nicotinate phosphoribosyltransferase (EC 6.3.4.21). Genes: pncB (SAMN05444358_104169, A0A1H3AHL1)
  5-phospho-alpha-D-ribose 1-diphosphate + nicotinate + ATP + H2O = nicotinate beta-D-ribonucleotide + ADP + phosphate + diphosphate [RHEA:36163]

Sub-pathway: deamido-NAD(+) from nicotinate D-ribonucleotide
Step 1 of 1: nicotinate-nucleotide adenylyltransferase (EC 2.7.7.18). Genes: nadD (SAMN05444358_10346, A0A1H2Z037)
  nicotinate beta-D-ribonucleotide + ATP + H(+) = deamido-NAD(+) + diphosphate [RHEA:22860]

Sub-pathway: NAD(+) from deamido-NAD(+) (L-Gln route)
Step 1 of 1: NAD(+) synthase (glutamine-hydrolyzing) (EC 6.3.5.1). Genes: nadE (SAMN05444358_10365, A0A1H2Z296)
  deamido-NAD(+) + L-glutamine + ATP + H2O = L-glutamate + AMP + diphosphate + NAD(+) + H(+) [RHEA:24384]

Sub-pathway: quinolinate from L-kynurenine
Step 2 of 3: kynureninase (EC 3.7.1.3). Genes: kynU (SAMN05444358_101153, A0A1H2RFY5)
  L-kynurenine + H2O = anthranilate + L-alanine + H(+) [RHEA:16813]
  3-hydroxy-L-kynurenine + H2O = 3-hydroxyanthranilate + L-alanine + H(+) [RHEA:25143]
